superpathway of L-phenylalanine and L-tyrosine biosynthesis

Organism: Brassica rapa FPsc
Source: Brapa_FPscCyc table of 20180702 (computationally predicted pathway/genome database)

Reactions in order:
[L-phenylalanine biosynthesis II]
1. chorismate => prephenate (EC 5.4.99.5; CHORISMATEMUT-RXN)
   enzyme: chorismate mutase, encoded by Brara.B00384, Brara.F03097, Brara.G02483, Brara.G02869, Brara.I00338
2. prephenate + L-glutamate <=> L-arogenate + 2-oxoglutarate (EC 2.6.1.79; PREPHENATE-TRANSAMINE-RXN)
   enzyme: prephenate aminotransferase, encoded by Brara.D01315, Brara.I04594
3. H+ + L-arogenate => CO2 + H2O + L-phenylalanine (EC 4.2.1.91; CARBOXYCYCLOHEXADIENYL-DEHYDRATASE-RXN)
   enzyme: arogenate dehydratase, encoded by Brara.B00983, Brara.C03221, Brara.D01664, Brara.E03187, Brara.F00790, Brara.F01955, Brara.H02691, Brara.I05315, Brara.I05316, Brara.J01460
[L-tyrosine biosynthesis II]
4. L-arogenate + NADP+ => L-tyrosine + CO2 + NADPH (EC 1.3.1.78; RXN-5682)
   enzyme: arogenate dehydrogenase, encoded by Brara.C02237, Brara.I04916
   follows step 2

Genes (19): Brara.B00384, Brara.F03097, Brara.G02483, Brara.G02869, Brara.I00338, Brara.D01315, Brara.I04594, Brara.B00983, Brara.C03221, Brara.D01664, Brara.E03187, Brara.F00790, Brara.F01955, Brara.H02691, Brara.I05315, Brara.I05316, Brara.J01460, Brara.C02237, Brara.I04916

Identifier: PWY-3481
Pathway class: Amino Acid Biosynthesis
Sub-pathways: L-phenylalanine biosynthesis II; L-tyrosine biosynthesis II
Evidence in the reference record: computational

Summary (from the reference record of this pathway):
The three aromatic amino acids tryptophan, tyrosine, and phenylalanine are all derived from a common precursor chorismate. In tyrosine and phenylalanine biosynthesis, chorismate is first converted to an intermediate prephenate. There are two possible routes to synthesize phenylalanine or tyrosine from the intermediate prephenate: 1) via arogenate by the activity of prephenate aminotransferase, illustrated here, or 2) via phenylpyruvate by the activity of prephenate dehydratase for phenylalanine synthesis, or via hydroxyphenylpyruvate by the activity of prephenate dehydrogenase for tyrosine synthesis. The latter route has been confirmed in many microorganisms including E.coli and yeast. In fact, the two alternative routes have been reported co-exist in microorganisms. However, compiling evidence suggests that many plants may only employ the arogenate route for phenylalanine and tyrosine synthesis. There is so far no sound evidence support the other route in plants.
